A KEGG organism pathway
Organism: Pseudomonas cannabina pv. alisalensis (Prokaryotes > Bacteria > other Gammaproteobacteria > Pseudomonas)
Projected from a reference pathway through KEGG orthologs, so not all of it need apply to this organism.

Reaction sequence 1:
Step 1: D-Glyceraldehyde 3-phosphate + Pyruvate <=> 1-Deoxy-D-xylulose 5-phosphate. Pyruvate + D-Glyceraldehyde 3-phosphate <=> 1-Deoxy-D-xylulose 5-phosphate + CO2 (R05636, EC 2.2.1.7). Catalysed by 1-deoxy-D-xylulose-5-phosphate synthase: dxs (JGS08_22905).
Step 2: 1-Deoxy-D-xylulose 5-phosphate => 2-C-Methyl-D-erythritol 4-phosphate. 2-C-Methyl-D-erythritol 4-phosphate + NADP+ <=> 1-Deoxy-D-xylulose 5-phosphate + NADPH + H+ (R05688, EC 1.1.1.267). Catalysed by 1-deoxy-D-xylulose-5-phosphate reductoisomerase: JGS08_07655.
Step 3: 2-C-Methyl-D-erythritol 4-phosphate => 4-(Cytidine 5'-diphospho)-2-C-methyl-D-erythritol. 2-C-Methyl-D-erythritol 4-phosphate + CTP <=> 4-(Cytidine 5'-diphospho)-2-C-methyl-D-erythritol + Diphosphate (R05633, EC 2.7.7.60). Catalysed by 2-C-methyl-D-erythritol 4-phosphate cytidylyltransferase: ispD (JGS08_07735).
Step 4: 4-(Cytidine 5'-diphospho)-2-C-methyl-D-erythritol => 2-Phospho-4-(cytidine 5'-diphospho)-2-C-methyl-D-erythritol. 4-(Cytidine 5'-diphospho)-2-C-methyl-D-erythritol + ATP <=> 2-Phospho-4-(cytidine 5'-diphospho)-2-C-methyl-D-erythritol + ADP (R05634, EC 2.7.1.148). Catalysed by 4-diphosphocytidyl-2-C-methyl-D-erythritol kinase: ispE (JGS08_05120).
Step 5: 2-Phospho-4-(cytidine 5'-diphospho)-2-C-methyl-D-erythritol => 2-C-Methyl-D-erythritol 2,4-cyclodiphosphate. 2-Phospho-4-(cytidine 5'-diphospho)-2-C-methyl-D-erythritol <=> 2-C-Methyl-D-erythritol 2,4-cyclodiphosphate + CMP (R05637, EC 4.6.1.12). Catalysed by 2-C-methyl-D-erythritol 2,4-cyclodiphosphate synthase: ispF (JGS08_07755).
Step 6: 2-C-Methyl-D-erythritol 2,4-cyclodiphosphate => 1-Hydroxy-2-methyl-2-butenyl 4-diphosphate. 2-C-Methyl-D-erythritol 2,4-cyclodiphosphate + 2 Reduced ferredoxin <=> 1-Hydroxy-2-methyl-2-butenyl 4-diphosphate + H2O + 2 Oxidized ferredoxin (R08689, EC 1.17.7.1). Catalysed by (E)-4-hydroxy-3-methylbut-2-enyl-diphosphate synthase: ispG (JGS08_18575). Alternatively: 1-Hydroxy-2-methyl-2-butenyl 4-diphosphate + H2O + Oxidized flavodoxin <=> 2-C-Methyl-D-erythritol 2,4-cyclodiphosphate + Reduced flavodoxin (R10859, EC 1.17.7.3). Catalysed by (E)-4-hydroxy-3-methylbut-2-enyl-diphosphate synthase: ispG.
Step 7: 1-Hydroxy-2-methyl-2-butenyl 4-diphosphate => Isopentenyl diphosphate. 1-Hydroxy-2-methyl-2-butenyl 4-diphosphate + 2 Reduced ferredoxin + 2 H+ <=> Isopentenyl diphosphate + 2 Oxidized ferredoxin + H2O (R05884, EC 1.17.7.4). Catalysed by 4-hydroxy-3-methylbut-2-en-1-yl diphosphate reductase: ispH (JGS08_03790).
Step 8: Isopentenyl diphosphate <=> Dimethylallyl diphosphate (R01123, EC 5.3.3.2). Catalysed by isopentenyl-diphosphate Delta-isomerase: JGS08_13520.

Reaction sequence 2:
Step 1: Dimethylallyl diphosphate + Isopentenyl diphosphate => Geranyl diphosphate. Dimethylallyl diphosphate + Isopentenyl diphosphate <=> Diphosphate + Geranyl diphosphate (R01658, EC 2.5.1.1). Catalysed by farnesyl diphosphate synthase: JGS08_13525; geranylgeranyl diphosphate synthase, type II: JGS08_22900.
Step 2: Geranyl diphosphate + Isopentenyl diphosphate => trans,trans-Farnesyl diphosphate. Geranyl diphosphate + Isopentenyl diphosphate <=> Diphosphate + trans,trans-Farnesyl diphosphate (R02003, EC 2.5.1.10). Catalysed by farnesyl diphosphate synthase: JGS08_13525; geranylgeranyl diphosphate synthase, type II: JGS08_22900.
Step 3: trans,trans-Farnesyl diphosphate + Isopentenyl diphosphate => Geranylgeranyl diphosphate. trans,trans-Farnesyl diphosphate + Isopentenyl diphosphate <=> Diphosphate + Geranylgeranyl diphosphate (R02061, EC 2.5.1.29). Catalysed by geranylgeranyl diphosphate synthase, type II: JGS08_22900.

Further reactions:
* Acetyl-CoA <=> Acetoacetyl-CoA. 2 Acetyl-CoA <=> CoA + Acetoacetyl-CoA (R00238, EC 2.3.1.9). Catalysed by acetyl-CoA C-acetyltransferase: JGS08_04380, JGS08_11870, JGS08_22690.
* trans-Anhydromevalonate 5-phosphate => Isopentenyl phosphate. trans-Anhydromevalonate 5-phosphate <=> Isopentenyl phosphate + CO2 (R12895, EC 4.1.1.126). Catalysed by flavin prenyltransferase: ubiX (JGS08_22760).
* 1-Hydroxy-2-methyl-2-butenyl 4-diphosphate => Dimethylallyl diphosphate. Dimethylallyl diphosphate + 2 Oxidized ferredoxin + H2O <=> 1-Hydroxy-2-methyl-2-butenyl 4-diphosphate + 2 Reduced ferredoxin + 2 H+ (R08210, EC 1.17.7.4). Catalysed by 4-hydroxy-3-methylbut-2-en-1-yl diphosphate reductase: ispH.
* trans,trans-Farnesyl diphosphate => di-trans,poly-cis-Undecaprenyl diphosphate. trans,trans-Farnesyl diphosphate + 8 Isopentenyl diphosphate <=> di-trans,poly-cis-Undecaprenyl diphosphate + 8 Diphosphate (R06447, EC 2.5.1.31). Catalysed by undecaprenyl diphosphate synthase: uppS (JGS08_07645).
* trans,trans-Farnesyl diphosphate => all-trans-Octaprenyl diphosphate. trans,trans-Farnesyl diphosphate + 5 Isopentenyl diphosphate <=> all-trans-Octaprenyl diphosphate + 5 Diphosphate (R09248, EC 2.5.1.90). Catalysed by octaprenyl-diphosphate synthase: JGS08_03730.

Name of this pathway: Terpenoid backbone biosynthesis - Pseudomonas cannabina pv. alisalensis
KEGG pathway pcab00900
Class: Metabolism > Metabolism of terpenoids and polyketides

Terpenoids, also known as isoprenoids, are a large class of natural products consisting of isoprene (C5) units. There are two biosynthetic pathways, the mevalonate pathway and the non-mevalonate pathway or the MEP/DOXP pathway, for the terpenoid building blocks: isopentenyl diphosphate (IPP) and dimethylallyl diphosphate (DMAPP). The action of prenyltransferases then generates higher-order building blocks: geranyl diphosphate (GPP), farsenyl diphosphate (FPP), and geranylgeranyl diphosphate (GGPP), which are the precursors of monoterpenoids (C10), sesquiterpenoids (C15), and diterpenoids (C20), respectively. Condensation of these building blocks gives rise to the precursors of sterols (C30) and carotenoids (C40). The MEP/DOXP pathway is absent in higher animals and fungi, but in green plants the MEP/DOXP and mevalonate pathways co-exist in separate cellular compartments. The MEP/DOXP pathway, operating in the plastids, is responsible for the formation of essential oil monoterpenes and linalyl acetate, some sesquiterpenes, diterpenes, and carotenoids and phytol. The mevalonate pathway, operating in the cytosol, gives rise to triterpenes, sterols, and most sesquiterpenes.

Modules complete in this genome:
* C10-C20 isoprenoid biosynthesis, bacteria (M00364)
* C5 isoprenoid biosynthesis, non-mevalonate pathway (M00096)
